Organism: Rhizobacter koreensis. Proteins placed by automatic annotation (unreviewed entries).

Sub-pathway: UDP-N-acetyl-alpha-D-glucosamine from N-acetyl-alpha-D-glucosamine 1-phosphate
Step 1 of 1: UDP-N-acetylglucosamine diphosphorylase (EC 2.7.7.23); glucosamine-1-phosphate N-acetyltransferase (EC 2.3.1.157). Genes: glmU (HQN59_11870, A0A7Y6NNI2)
  N-acetyl-alpha-D-glucosamine 1-phosphate + UTP + H(+) = UDP-N-acetyl-alpha-D-glucosamine + diphosphate [RHEA:13509]
  alpha-D-glucosamine 1-phosphate + acetyl-CoA = N-acetyl-alpha-D-glucosamine 1-phosphate + CoA + H(+) [RHEA:13725]

Pathway: UDP-N-acetyl-alpha-D-glucosamine biosynthesis (nucleotide-sugar biosynthesis) in Rhizobacter koreensis.
